A KEGG organism pathway
Organism: Staphylococcus delphini (Prokaryotes > Bacteria > Bacilli > Staphylococcus)
Derived from the reference map by orthology, which does not show that the pathway is active here.

Genes
- rpoB (NCTC12225_02449): DNA-directed RNA polymerase beta subunit [K03043; EC 2.7.7.6]
- rpoC (NCTC12225_02448): DNA-directed RNA polymerase subunit beta' [K03046; EC 2.7.7.6]
- rpoA (NCTC12225_00675): DNA-directed RNA polymerase alpha subunit [K03040; EC 2.7.7.6]
- rpoZ (NCTC12225_01826): DNA-directed RNA polymerase subunit omega [K03060; EC 2.7.7.6]
- rpoE (NCTC12225_00765): DNA-directed RNA polymerase subunit delta [K03048]

Name of this pathway: RNA polymerase - Staphylococcus delphini
KEGG pathway sdp03020
Class: Genetic Information Processing > Transcription
